Organism: Haladaptatus halobius PSR5, genome GCF_020618475.1 (Euryarchaeota); 10 of 14 orthologous groups of one pathway present.

- GlnS, Glutamyl-tRNA synthetase (COG0008; EC 6.1.1.17): LIW51_RS07025 (WP_227376488.1, 572 aa)
  tRNA(Glu) + L-glutamate + ATP = L-glutamyl-tRNA(Glu) + AMP + diphosphate
- HemA, Glutamyl-tRNA reductase (COG0373; EC 1.2.1.70): LIW51_RS13680 (WP_227374664.1, 431 aa)
  (S)-4-amino-5-oxopentanoate + tRNA(Glu) + NADP(+) = L-glutamyl-tRNA(Glu) + NADPH + H(+)
- HemL, Glutamate-1-semialdehyde aminotransferase (COG0001; EC 5.4.3.8): LIW51_RS03735 (WP_227375886.1, 438 aa), LIW51_RS16445 (WP_227375169.1, 446 aa), LIW51_RS20265 (WP_227378240.1, 463 aa)
  (S)-4-amino-5-oxopentanoate = 5-aminolevulinate
- HemB, Delta-aminolevulinic acid dehydratase (porphobilinogen synthase) (COG0113; EC 4.2.1.24): LIW51_RS16075 (WP_227375103.1, 328 aa)
  2 5-aminolevulinate = porphobilinogen + 2 H2O + H(+)
- HemC, Porphobilinogen deaminase (COG0181; EC 2.5.1.61): LIW51_RS16465 (WP_227375173.1, 365 aa)
  4 porphobilinogen + H2O = hydroxymethylbilane + 4 NH4(+)
- HemD, Uroporphyrinogen-III synthase (COG1587; EC 4.2.1.75): LIW51_RS16470 (WP_227375174.1, 243 aa)
  hydroxymethylbilane = uroporphyrinogen III + H2O
- HemE, Uroporphyrinogen-III decarboxylase (COG0407; EC 4.1.1.37): LIW51_RS21115 (WP_227376987.1, 334 aa)
  uroporphyrinogen III + 4 H(+) = coproporphyrinogen III + 4 CO2
- HemY, Protoporphyrinogen IX oxidase (COG1232; EC 1.3.3.4): LIW51_RS13070 (WP_227374553.1, 455 aa), LIW51_RS21110 (WP_227376986.1, 429 aa)
  protoporphyrinogen IX + 3 O2 = protoporphyrin IX + 3 H2O2
- HemH, Protoheme ferro-lyase (ferrochelatase) (COG0276; EC 4.99.1.1): LIW51_RS21105 (WP_227376985.1, 349 aa)
- CysG2, Siroheme synthase (precorrin-2 oxidase/ferrochelatase domain) (COG1648; EC 1.3.1.76): LIW51_RS08825 (WP_227373667.1, 218 aa)
  precorrin-2 + NAD(+) = sirohydrochlorin + NADH + 2 H(+)
Not found in this genome: HemF (COG0408), HemN (COG0635), FldA (COG0716), HemJ (COG1981)

Pathway or system: Heme biosynthesis.
